Organism: Hipposideros armiger. Proteins placed by automatic annotation (unreviewed entries).

Sub-pathway: pyridoxine 5'-phosphate from D-erythrose 4-phosphate
Step 3 of 5: phosphoserine transaminase (EC 2.6.1.52). Genes: PSAT1 (A0A8B7RRW3), LOC109385978 (A0A8B7RTQ2)
  O-phospho-L-serine + 2-oxoglutarate = 3-phosphooxypyruvate + L-glutamate [RHEA:14329]

Pathway: pyridoxine 5'-phosphate biosynthesis (cofactor biosynthesis) in Hipposideros armiger.
